PGA4: predicted functional interactions
Reactome functional interaction network. Organism: Homo sapiens.

PGA4 has a predicted functional interaction (classifier score) with PGA3 (0.94).